Aromatic amino acid biosynthesis in Thermoflexus hugenholtzii

Genome GCF_018771565.1 (Chloroflexota); 18 of 23 orthologous groups present.

- AroGA, 3-deoxy-D-arabino-heptulosonate 7-phosphate (DAHP) synthase (COG2876; EC 2.5.1.54): KNN16_RS09235 (WP_273091263.1, 341 aa)
  D-erythrose 4-phosphate + phosphoenolpyruvate + H2O = 7-phospho-2-dehydro-3-deoxy-D-arabino-heptonate + phosphate
- AroB, 3-dehydroquinate synthetase (COG0337; EC 4.2.3.4): KNN16_RS11755 (WP_303897123.1, 372 aa)
  7-phospho-2-dehydro-3-deoxy-D-arabino-heptonate = 3-dehydroquinate + phosphate
- AroQ, 3-dehydroquinate dehydratase (COG0757; EC 4.2.1.10): KNN16_RS01445 (WP_299288869.1, 151 aa)
  3-dehydroquinate = 3-dehydroshikimate + H2O
- AroE, Shikimate 5-dehydrogenase (COG0169; EC 1.1.1.25): KNN16_RS01910 (WP_303898390.1, 290 aa)
  shikimate + NADP(+) = 3-dehydroshikimate + NADPH + H(+)
- AroK, Shikimate kinase (COG0703; EC 2.7.1.71): KNN16_RS12295 (WP_303897234.1, 189 aa)
  shikimate + ATP = 3-phosphoshikimate + ADP + H(+)
- AroA, 5-enolpyruvylshikimate-3-phosphate synthase (COG0128; EC 2.5.1.19): KNN16_RS01915 (WP_303898392.1, 433 aa)
  3-phosphoshikimate + phosphoenolpyruvate = 5-O-(1-carboxyvinyl)-3-phosphoshikimate + phosphate
- AroC, Chorismate synthase (COG0082; EC 4.2.3.5): KNN16_RS12310 (WP_303897238.1, 390 aa)
  5-O-(1-carboxyvinyl)-3-phosphoshikimate = chorismate + phosphate
- AroH, Chorismate mutase AroH (COG4401; EC 5.4.99.5): KNN16_RS09230 (WP_303896520.1, 418 aa)
  chorismate = prephenate
- PheA2, Prephenate dehydratase (COG0077; EC 4.2.1.51): KNN16_RS09230 (WP_303896520.1, 418 aa)
  prephenate + H(+) = 3-phenylpyruvate + CO2 + H2O
- TyrA, Prephenate dehydrogenase (COG0287; EC 1.3.1.12): KNN16_RS09240 (WP_299286745.1, 279 aa), KNN16_RS12770 (WP_303897370.1, 314 aa)
  prephenate + NAD(+) = 3-(4-hydroxyphenyl)pyruvate + CO2 + NADH
- TrpE, Anthranilate/para-aminobenzoate synthases component I (COG0147): KNN16_RS11030 (WP_303896949.1, 481 aa)
- PabA, Anthranilate/para-aminobenzoate synthase component II (glutamine amidotransferase) (COG0512): KNN16_RS11025 (WP_303896947.1, 214 aa)
- TrpD, Anthranilate phosphoribosyltransferase glycosyltransferase domain (COG0547; EC 2.4.2.18): KNN16_RS11020 (WP_303896945.1, 341 aa)
  N-(5-phospho-beta-D-ribosyl)anthranilate + diphosphate = 5-phospho-alpha-D-ribose 1-diphosphate + anthranilate
- TrpF, Phosphoribosylanthranilate isomerase (COG0135; EC 5.3.1.24): KNN16_RS11010 (WP_303896942.1, 226 aa)
  N-(5-phospho-beta-D-ribosyl)anthranilate = 1-(2-carboxyphenylamino)-1-deoxy-D-ribulose 5-phosphate
- TrpC, Indole-3-glycerol phosphate synthase (COG0134; EC 4.1.1.48): KNN16_RS11015 (WP_303896943.1, 273 aa), KNN16_RS12115 (WP_303897181.1, 285 aa)
  1-(2-carboxyphenylamino)-1-deoxy-D-ribulose 5-phosphate + H(+) = (1S,2R)-1-C-(indol-3-yl)glycerol 3-phosphate + CO2 + H2O
- TrpA, Tryptophan synthase alpha chain (COG0159; EC 4.2.1.20): KNN16_RS11000 (WP_303896940.1, 279 aa)
  (1S,2R)-1-C-(indol-3-yl)glycerol 3-phosphate + L-serine = D-glyceraldehyde 3-phosphate + L-tryptophan + H2O
- TrpB, Tryptophan synthase beta chain (COG0133; EC 4.2.1.20): KNN16_RS11005 (WP_299286871.1, 403 aa)
  (1S,2R)-1-C-(indol-3-yl)glycerol 3-phosphate + L-serine = D-glyceraldehyde 3-phosphate + L-tryptophan + H2O
- TrpB2, Predicted alternative tryptophan synthase beta-subunit (paralog of TrpB) (COG1350; EC 4.2.1.20): KNN16_RS12355 (WP_299284223.1, 456 aa)
  (1S,2R)-1-C-(indol-3-yl)glycerol 3-phosphate + L-serine = D-glyceraldehyde 3-phosphate + L-tryptophan + H2O
Not found in this genome: AroG1 (COG0722), AroG2 (COG3200), AroD (COG0710), AroK2 (COG1685), PheA (COG1605)
